Organism: Leptotrichia wadei. Proteins placed by automatic annotation (unreviewed entries).

Sub-pathway: D-alanine from L-alanine
Step 1 of 1: alanine racemase (EC 5.1.1.1). Genes: HMPREF3180_01916 (A0A133ZZS6)
  L-alanine = D-alanine [RHEA:20249]

Pathway: D-alanine biosynthesis (amino-acid biosynthesis) in Leptotrichia wadei.
